A KEGG organism pathway
Organism: Chlamydia pneumoniae TW-183 (Prokaryotes > Bacteria > Chlamydiota > Chlamydia)
Projected from a reference pathway through KEGG orthologs, so not all of it need apply to this organism.

Genes:
CpB0937: UDP-N-acetylmuramate--alanine ligase [K01921; EC 6.3.2.4]
CpB0931: UDP-N-acetylmuramoylalanyl-D-glutamyl-2,6-diaminopimelate--D-alanyl-D-alanine ligase [K01929; EC 6.3.2.10]
CpB0932: phospho-N-acetylmuramoyl-pentapeptide-transferase [K01000; EC 2.7.8.13]
CpB0936: UDP-N-acetylglucosamine--N-acetylmuramyl-pentapeptide [K02563; EC 2.4.1.227]

Name of this pathway: Vancomycin resistance - Chlamydia pneumoniae TW-183
KEGG pathway cpt01502
Class: Human Diseases > Drug resistance: antimicrobial

Vancomycin (VCM) is a glycopeptide antibiotic agent that inhibits the synthesis of peptidolgycan in the production of bacterial cell walls. It is active in most Gram-positive bacteria and acts by binding to the D-Ala-D-Ala C-terminus of pentapeptide, thus blocking the addition of subunits to the peptidoglycan backbone. The resistance to VCM was first described among enterococci in the late 1980s in Europe. Subsequently, vancomycin-resistant enteococci (VRE) have been observed in many countries. The genes encoding resistance are carried on plasmids that can tranfer themselves from cell to cell and on tranponsons that can jump from plamids to the chromosome. Up to now, at least six resistance operon types are characterized, namely VanA, VanB, VanC, VanD, VanE and VanG. The VanA and VanB operons are detected on plasmids or in the chromosome, whereas the rest are found in the chromosome. In addition, Streptomyces, which is non-pathogenic, non-glycopeptide-producing actinomycete, also shows high-level resistance to VCM. In Streptomyces, novel genes (vanK and vanJ) are characterized with no counterparts found in the resistance clusters of pathogenic bacteria. The expression of vancomycin resistance pathway is induced by the VanS-VanR two component system, and D-Ala-D-Lac or D-Ala-D-Ser dipsipeptides are formed in place of D-Ala-D-Ala dipeptide. Thus, VCM cannot bind to pentadepsipeptide[D-Lac] or pentadepsipeptide[D-Ser]. The D-Ala-D-Lac variation shows high levels of resistance to VCM, especially in VanA type, wheras the D-Ala-D-Ser variation shows low levels of resistance. The modified pepidoglycan can interact with cross-linking enzymes (PBPs), thus cell wall is successfully formed.
